Organism: Sorghum bicolor
Source: MapMan bin assignment (PLAZA 5.0)

Genes assigned to this bin (2):
- LOC8076795 (acetolactate synthase small subunit 2, chloroplastic)
- LOC8056510 (acetolactate synthase small subunit 2, chloroplastic)

MapMan bin: Amino acid metabolism > biosynthesis > pyruvate family > pyruvate-derived amino acids > acetolactate synthase complex > regulatory subunit
Identifier: 4.1.3.2.1.2
Parent bin: Amino acid metabolism > biosynthesis > pyruvate family > pyruvate-derived amino acids > acetolactate synthase complex
